Organism: Aspergillus clavatus NRRL 1. Proteins placed by automatic annotation (unreviewed entries).

Member: acyl-CoA oxidase (EC 1.3.3.6). Genes: ACLA_007790 (A1CDU2)
  a 2,3-saturated acyl-CoA + O2 = a (2E)-enoyl-CoA + H2O2 [RHEA:38959]
Other members. Genes: ACLA_094690 (A1CFX0)

Pathway: peroxisomal fatty acid beta-oxidation (lipid metabolism) in Aspergillus clavatus NRRL 1.
